Organism: Aquisalinus flavus. Proteins placed by automatic annotation (unreviewed entries).

Sub-pathway: L-valine from pyruvate
Step 1 of 4: acetolactate synthase (EC 2.2.1.6). Genes: GCM10011342_07980 (A0A8J2Y5T1), ilvH (GCM10011342_08010, A0A8J2Y6D0)
  2 pyruvate + H(+) = (2S)-2-acetolactate + CO2 [RHEA:25249]
Step 2 of 4: ketol-acid reductoisomerase (NADP(+)) (EC 1.1.1.86); ketol-acid reductoisomerase [NAD(P)(+)] (EC 1.1.1.383). Genes: ilvC (GCM10011342_08020, A0A8J2Y7G3)
  (2R)-2,3-dihydroxy-3-methylbutanoate + NADP(+) = (2S)-2-acetolactate + NADPH + H(+) [RHEA:22068]
  (2R,3R)-2,3-dihydroxy-3-methylpentanoate + NADP(+) = (S)-2-ethyl-2-hydroxy-3-oxobutanoate + NADPH + H(+) [RHEA:13493]
Step 3 of 4: dihydroxy-acid dehydratase (EC 4.2.1.9). Genes: ilvD (GCM10011342_05730, A0A8J2Y5M4)
  (2R)-2,3-dihydroxy-3-methylbutanoate = 3-methyl-2-oxobutanoate + H2O [RHEA:24809]
  (2R,3R)-2,3-dihydroxy-3-methylpentanoate = (S)-3-methyl-2-oxopentanoate + H2O [RHEA:27694]
Step 4 of 4: branched-chain-amino-acid transaminase (EC 2.6.1.42). Genes: ilvE (GCM10011342_10640, A0A8J2V797)
  L-isoleucine + 2-oxoglutarate = (S)-3-methyl-2-oxopentanoate + L-glutamate [RHEA:24801]
  L-valine + 2-oxoglutarate = 3-methyl-2-oxobutanoate + L-glutamate [RHEA:24813]
  L-leucine + 2-oxoglutarate = 4-methyl-2-oxopentanoate + L-glutamate [RHEA:18321]

Pathway: L-valine biosynthesis (amino-acid biosynthesis) in Aquisalinus flavus.
